Heme O biosynthesis in Heyndrickxia sporothermodurans

Class: Porphyrin-containing compound metabolism. Proteins placed by automatic annotation (unreviewed entries).

Sub-pathway: heme O from protoheme
Step 1 of 1: heme o synthase (EC 2.5.1.141). Genes: ctaB (B4102_3680, A0A150KLS8), ctaB (B4102_0418, A0A150KXE8)
  heme b + (2E,6E)-farnesyl diphosphate + H2O = Fe(II)-heme o + diphosphate [RHEA:28070]
